A KEGG organism pathway
Organism: Sarcophilus harrisii (Tasmanian devil) (Eukaryotes > Animals > Mammals > other Metatheria)
The steps and any description are KEGG's general ones. This genome's genes are matched to them by orthology.

[Interactions and regulation (reference wiring, genes placed by orthology)]
CRH/111718575 [CRH] activates CRHR1/100932343 [CRHR2].
CRHR1/100932343 [CRHR2] activates GNAS.
GNAS activates ADCY1 group (ADCY1, ADCY2, ADCY3, ADCY4, ADCY6, ADCY7, ADCY8, ADCY9).
ADCY1 group activates 3',5'-Cyclic AMP.
3',5'-Cyclic AMP activates PRKACA group (PRKACA, PRKACB, 100913731 [PKA], 100929360 [PKA]).
PRKACA group activates CACNA1D group (CACNA1D, CACNA1F, CACNA1S, 100926503 [CACNA1C]).
PRKACA group activates RAP1A/RAP1B and CREB1 group (CREB1, ATF2, ATF4, CREB3L1, CREB3, CREB3L3, CREB3L4, CREB3L2, CREB5, ATF6B) by phosphorylation.
RAP1A/RAP1B activates BRAF.
BRAF activates MAP2K1/MAP2K2 by phosphorylation.
MAP2K1/MAP2K2 activates MAPK1/MAPK3 by phosphorylation.
MAPK1/MAPK3 activates NR4A1 by phosphorylation.
NR4A1 induces expression of POMC.
CREB1 group induces expression of POMC.
The complex of MEN1 + ASH2L group (ASH2L, RBBP5, WDR5, KMT2A, KMT2D, 100930938 [WDR5]) induces expression of CDKN2C and CDKN1B.
CDKN2C inhibits the complex of CCND1 + CDK4/CDK6.
The complex of CCND1 + CDK4/CDK6 phosphorylates RB1.
RB1 has lost its interaction with E2F1/E2F2/E2F3.
CDKN1B inhibits the complex of CDK2 + CCNE1/CCNE2.
The complex of CDK2 + CCNE1/CCNE2 phosphorylates RB1.
RASD1 has lost its interaction with GNAI2/GNAI1/GNAI3.
GNAI2/GNAI1/GNAI3 inhibits ADCY1 group.
Calcium cation activates CAMK2D group (CAMK2D, CAMK2G, CAMK2B, CAMK2A).
CAMK2D group activates RAP1A/RAP1B.
2,3,7,8-Tetrachlorodibenzodioxin binds the complex of AHR/100916736 [AHR]/116423505 [AHR] + AIPL1/AIP.
The complex of AHR/100916736 [AHR]/116423505 [AHR] + ARNT induces expression of CDKN1B.
CDKN1A inhibits the complex of CDK2 + CCNE1/CCNE2.
USP8 activates EGFR.
EGFR indirectly activates MAPK1/MAPK3.
POMC activates the complex of MRAP + MC2R.
AGT activates AGTR1.
AGTR1 activates GNAQ/GNA11.
GNAQ/GNA11 activates PLCB3 group (PLCB3, PLCB2, PLCB4, PLCB1).
PLCB3 group activates D-myo-Inositol 1,4,5-trisphosphate.
D-myo-Inositol 1,4,5-trisphosphate activates ITPR1/ITPR2/ITPR3.
MC2R activates GNAS.
PRKACA group inhibits KCNK2.
PRKACA group activates NR5A1, NR4A1, SP1, PBX1 and CREB1 group.
NR5A1 induces expression of 100930767 [CYP11B1], 100915970 [CYP17A], STAR and NCEH1.
CREB1 group induces expression of STAR, 100930767 [CYP11B1], 100915970 [CYP17A] and NCEH1.
PBX1 induces expression of 100930767 [CYP11B1], 100915970 [CYP17A], STAR and NCEH1.
SP1 induces expression of 100930767 [CYP11B1], 100915970 [CYP17A], STAR and NCEH1.
NR4A1 induces expression of 100930767 [CYP11B1], 100915970 [CYP17A], STAR and NCEH1.
Calcium cation inhibits KCNK2.
WNT2 group (WNT2, WNT2B, WNT3A, WNT3, WNT4, WNT5A, WNT5B, WNT6, WNT7B, WNT7A, WNT8A, WNT8B, WNT9A, WNT9B, WNT10A, WNT10B, WNT11, WNT16, WNT1) activates FZD1 group (FZD1, FZD7, FZD2, FZD3, FZD4, FZD5, FZD8, FZD6, FZD10).
FZD1 group activates DVL2/DVL3/DVL1.
DVL2/DVL3/DVL1 inhibits GSK3B.
GSK3B inhibits the complex of APC/APC2 + AXIN1/AXIN2 + CTNNB1 by phosphorylation.
The complex of APC/APC2 + AXIN1/AXIN2 + CTNNB1 activates TCF7 group (TCF7, TCF7L1, TCF7L2, LEF1).

[Genes]
CRH (100915564): corticoliberin [K05256]
111718575: corticoliberin-like [K05256]
CRHR1 (100919690): corticotropin-releasing factor receptor 1 [K04578]
100932343: corticotropin-releasing factor receptor 2 [K04579]
GNAS (100930666): guanine nucleotide-binding protein G(s) subunit alpha [K04632]
ADCY1 (100922193): adenylate cyclase type 1 [K08041; EC 4.6.1.1]
ADCY2 (100922434): adenylate cyclase type 2 [K08042; EC 4.6.1.1]
ADCY3 (100925657): adenylate cyclase type 3 [K08043; EC 4.6.1.1]
ADCY4 (100920243): adenylate cyclase type 4 isoform X1 [K08044; EC 4.6.1.1]
ADCY6 (100932634): adenylate cyclase type 6 isoform X1 [K08046; EC 4.6.1.1]
ADCY7 (100929278): adenylate cyclase type 7 isoform X3 [K08047; EC 4.6.1.1]
ADCY8 (100923926): adenylate cyclase type 8 isoform X1 [K08048; EC 4.6.1.1]
ADCY9 (100926025): adenylate cyclase type 9 isoform X2 [K08049; EC 4.6.1.1]
100913731: cAMP-dependent protein kinase catalytic subunit alpha-like [K04345; EC 2.7.11.11]
PRKACA (100915481): cAMP-dependent protein kinase catalytic subunit alpha [K04345; EC 2.7.11.11]
100929360: cAMP-dependent protein kinase catalytic subunit alpha [K04345; EC 2.7.11.11]
PRKACB (100934183): cAMP-dependent protein kinase catalytic subunit beta isoform X2 [K04345; EC 2.7.11.11]
CREB1 (100913327): cyclic AMP-responsive element-binding protein 1 isoform X1 [K05870]
ATF2 (100914193): cyclic AMP-dependent transcription factor ATF-2 isoform X3 [K04450]
ATF4 (100913697): cyclic AMP-dependent transcription factor ATF-4 [K04374]
CREB3L1 (100913890): cyclic AMP-responsive element-binding protein 3-like protein 1 [K09048]
CREB3 (100916355): cyclic AMP-responsive element-binding protein 3 [K09048]
CREB3L3 (100917654): cyclic AMP-responsive element-binding protein 3-like protein 3 isoform X1 [K09048]
CREB3L4 (100923082): cyclic AMP-responsive element-binding protein 3-like protein 4 [K09048]
CREB3L2 (100926416): cyclic AMP-responsive element-binding protein 3-like protein 2 [K09048]
CREB5 (100922067): cyclic AMP-responsive element-binding protein 5 isoform X1 [K09047]
ATF6B (100932966): cyclic AMP-dependent transcription factor ATF-6 beta isoform X1 [K09049]
MEN1 (105750976): LOW QUALITY PROTEIN: menin [K14970]
ASH2L (100917906): set1/Ash2 histone methyltransferase complex subunit ASH2 isoform X1 [K14964]
RBBP5 (100931144): retinoblastoma-binding protein 5 isoform X1 [K14961]
WDR5 (100921909): WD repeat-containing protein 5 isoform X1 [K14963]
100930938: WD repeat-containing protein 5-like [K14963]
KMT2A (100924557): histone-lysine N-methyltransferase 2A [K09186; EC 2.1.1.354]
KMT2D (100928575): histone-lysine N-methyltransferase 2D [K09187; EC 2.1.1.354]
CDKN2C (100927420): cyclin-dependent kinase 4 inhibitor C [K06622]
CDK4 (100932899): cyclin-dependent kinase 4 [K02089; EC 2.7.11.22]
CDK6 (100924154): cyclin-dependent kinase 6 [K02091; EC 2.7.11.22]
CCND1 (100917462): G1/S-specific cyclin-D1 [K04503]
RB1 (100914196): retinoblastoma-associated protein [K06618]
E2F1 (116421696): transcription factor E2F1 isoform X1 [K17454]
E2F2 (100921594): transcription factor E2F2 [K09389]
E2F3 (100934669): transcription factor E2F3 isoform X1 [K06620]
RASD1 (100931990): dexamethasone-induced Ras-related protein 1 [K07843]
GNAI2 (100914706): guanine nucleotide-binding protein G(i) subunit alpha-2 [K04630]
GNAI1 (100916740): guanine nucleotide-binding protein G(i) subunit alpha-1 isoform X1 [K04630]
GNAI3 (100928725): guanine nucleotide-binding protein G(i) subunit alpha [K04630]
100916736: uncharacterized protein LOC100916736 [K09093]
AHR (100933338): aryl hydrocarbon receptor [K09093]
116423505: aryl hydrocarbon receptor-like [K09093]
AIPL1 (100919416): aryl-hydrocarbon-interacting protein-like 1 [K17767]
AIP (100928585): AH receptor-interacting protein isoform X1 [K17767]
ARNT (100917700): aryl hydrocarbon receptor nuclear translocator isoform X1 [K09097]
CDKN1B (100928055): cyclin-dependent kinase inhibitor 1B isoform X1 [K06624]
CDK2 (100925631): cyclin-dependent kinase 2 isoform X4 [K02206; EC 2.7.11.22]
CCNE1 (100920942): G1/S-specific cyclin-E1 [K06626]
CCNE2 (100924454): G1/S-specific cyclin-E2 isoform X1 [K06626]
CDKN1A (100926666): cyclin-dependent kinase inhibitor 1 [K06625]
100926503: voltage-dependent L-type calcium channel subunit alpha-1C isoform X1 [K04850]
CACNA1D (100919750): voltage-dependent L-type calcium channel subunit alpha-1D isoform X1 [K04851]
CACNA1F (100927554): voltage-dependent L-type calcium channel subunit alpha-1F [K04853]
CACNA1S (100917433): voltage-dependent L-type calcium channel subunit alpha-1S [K04857]
CAMK2D (100913975): calcium/calmodulin-dependent protein kinase type II subunit delta isoform X1 [K04515; EC 2.7.11.17]
CAMK2G (100916233): calcium/calmodulin-dependent protein kinase type II subunit gamma isoform X1 [K04515; EC 2.7.11.17]
CAMK2B (100918427): calcium/calmodulin-dependent protein kinase type II subunit beta isoform X1 [K04515; EC 2.7.11.17]
CAMK2A (100934917): calcium/calmodulin-dependent protein kinase type II subunit alpha isoform X1 [K04515; EC 2.7.11.17]
RAP1A (100935403): ras-related protein Rap-1A isoform X2 [K04353]
RAP1B (100920135): ras-related protein Rap-1b [K07836]
BRAF (100934801): serine/threonine-protein kinase B-raf isoform X1 [K04365; EC 2.7.11.1]
MAP2K1 (100921899): dual specificity mitogen-activated protein kinase kinase 1 isoform X1 [K04368; EC 2.7.12.2]
MAP2K2 (100917396): dual specificity mitogen-activated protein kinase kinase 2 isoform X1 [K04369; EC 2.7.12.2]
MAPK1 (100913231): mitogen-activated protein kinase 1 isoform X1 [K04371; EC 2.7.11.24]
MAPK3 (100934330): mitogen-activated protein kinase 3 [K04371; EC 2.7.11.24]
NR4A1 (100931514): nuclear receptor subfamily 4 group A member 1 [K04465]
EGFR (100914017): epidermal growth factor receptor isoform X1 [K04361; EC 2.7.10.1]
USP8 (100929013): ubiquitin carboxyl-terminal hydrolase 8 [K11839; EC 3.4.19.12]
POMC (100925922): pro-opiomelanocortin [K05228]
MC2R (100915134): adrenocorticotropic hormone receptor [K04200]
MRAP (105749807): melanocortin-2 receptor accessory protein [K22398]
PDE8B (100932935): high affinity cAMP-specific and IBMX-insensitive 3',5'-cyclic phosphodiesterase 8B isoform X1 [K18437; EC 3.1.4.53]
PDE8A (100934646): high affinity cAMP-specific and IBMX-insensitive 3',5'-cyclic phosphodiesterase 8A isoform X1 [K18437; EC 3.1.4.53]
PDE11A (100919404): dual 3',5'-cyclic-AMP and -GMP phosphodiesterase 11A [K13298; EC 3.1.4.17, 3.1.4.35]
NR5A1 (100920164): steroidogenic factor 1 [K08560]
SP1 (100930024): transcription factor Sp1 isoform X1 [K04684]
PBX1 (100928718): pre-B-cell leukemia transcription factor 1 isoform X1 [K09355]
100930767: cytochrome P450 11B1, mitochondrial [K00497; EC 1.14.15.4]
100915970: steroid 17-alpha-hydroxylase/17,20 lyase isoform X1 [K00512; EC 1.14.14.19, 1.14.14.32]
STAR (100913378): steroidogenic acute regulatory protein, mitochondrial [K16931]
NCEH1 (100929735): neutral cholesterol ester hydrolase 1 [K14349; EC 3.1.1.-]
ARMC5 (100921408): armadillo repeat-containing protein 5 isoform X1 [K22499]
AGT (100932795): angiotensinogen isoform X2 [K09821]
AGTR1 (100927259): type-1 angiotensin II receptor [K04166]
GNAQ (100916183): guanine nucleotide-binding protein G(q) subunit alpha isoform X1 [K04634]
GNA11 (100920179): guanine nucleotide-binding protein subunit alpha-11 [K04635]
PLCB3 (100922938): 1-phosphatidylinositol 4,5-bisphosphate phosphodiesterase beta-3 [K05858; EC 3.1.4.11]
PLCB2 (100929015): 1-phosphatidylinositol 4,5-bisphosphate phosphodiesterase beta-2 isoform X1 [K05858; EC 3.1.4.11]
PLCB4 (100934049): 1-phosphatidylinositol 4,5-bisphosphate phosphodiesterase beta-4 isoform X1 [K05858; EC 3.1.4.11]
PLCB1 (100934311): 1-phosphatidylinositol 4,5-bisphosphate phosphodiesterase beta-1 isoform X1 [K05858; EC 3.1.4.11]
ITPR1 (100918532): inositol 1,4,5-trisphosphate receptor type 1 isoform X7 [K04958]
ITPR2 (100921270): inositol 1,4,5-trisphosphate receptor type 2 [K04959]
ITPR3 (100916996): inositol 1,4,5-trisphosphate receptor type 3 isoform X2 [K04960]
KCNK2 (100935232): potassium channel subfamily K member 2 isoform X1 [K04913]
CACNA1G (100921267): voltage-dependent T-type calcium channel subunit alpha-1G isoform X1 [K04854]
CACNA1H (100934677): voltage-dependent T-type calcium channel subunit alpha-1H isoform X1 [K04855]
CACNA1I (100916832): voltage-dependent T-type calcium channel subunit alpha-1I [K04856]
ORAI1 (111719559): calcium release-activated calcium channel protein 1 [K16056]
KCNA4 (100935331): potassium voltage-gated channel subfamily A member 4 [K04877]
KCNK3 (100934261): potassium channel subfamily K member 3 [K04914]
LDLR (100923750): low-density lipoprotein receptor isoform X1 [K12473]
SCARB1 (100923937): scavenger receptor class B member 1 isoform X1 [K13885]
100923284: cholesterol side-chain cleavage enzyme, mitochondrial [K00498; EC 1.14.15.6]
HSD3B2 (100913530): 3 beta-hydroxysteroid dehydrogenase/Delta 5-->4-isomerase type 2 isoform X3 [K00070; EC 1.1.1.145, 5.3.3.1]
100932451: steroid 21-hydroxylase isoform X1 [K00513; EC 1.14.14.16]
FH (100915344): fumarate hydratase, mitochondrial isoform X1 [K01679; EC 4.2.1.2]
WNT1 (100928059): proto-oncogene Wnt-1 [K03209]
WNT2 (100918306): protein Wnt-2 isoform X3 [K00182]
WNT2B (100918389): protein Wnt-2b [K00182]
WNT3A (100914628): protein Wnt-3a [K00312]
WNT3 (100935307): proto-oncogene Wnt-3 [K00312]
WNT4 (100925510): protein Wnt-4 isoform X1 [K00408]
WNT5A (100917926): protein Wnt-5a [K00444]
WNT5B (100924415): protein Wnt-5b [K00444]
WNT6 (100933826): protein Wnt-6 [K00445]
WNT7B (100925362): protein Wnt-7b [K00572]
WNT7A (100931119): protein Wnt-7a [K00572]
WNT8A (100923381): protein Wnt-8a [K00714]
WNT8B (100934290): protein Wnt-8b [K00714]
WNT9A (100914365): protein Wnt-9a [K01064]
WNT9B (100919162): LOW QUALITY PROTEIN: protein Wnt-9b [K01064]
WNT10A (100917765): protein Wnt-10a [K01357]
WNT10B (100932979): protein Wnt-10b isoform X2 [K01357]
WNT11 (100913767): protein Wnt-11 [K01384]
WNT16 (100921973): protein Wnt-16 [K01558]
FZD1 (100921540): frizzled-1 [K02432]
FZD7 (100923425): frizzled-7 [K02432]
FZD2 (100932536): frizzled-2 [K02235]
FZD3 (100919821): frizzled-3 isoform X1 [K02329]
FZD4 (100919498): frizzled-4 [K02354]
FZD5 (100916636): frizzled-5 [K02375]
FZD8 (111721152): frizzled-8 [K02375]
FZD6 (100919476): frizzled-6 isoform X1 [K02376]
FZD10 (100914963): frizzled-10 [K02842]
DVL2 (100931932): segment polarity protein dishevelled homolog DVL-2 [K02353]
DVL3 (100932119): segment polarity protein dishevelled homolog DVL-3 [K02353]
DVL1 (100932600): segment polarity protein dishevelled homolog DVL-1 [K02353]
GSK3B (100920192): glycogen synthase kinase-3 beta isoform X1 [K03083; EC 2.7.11.26]
AXIN1 (100923576): axin-1 isoform X1 [K02157]
AXIN2 (100933740): axin-2 isoform X1 [K04385]
CTNNB1 (100930636): catenin beta-1 isoform X1 [K02105]
APC (100915224): adenomatous polyposis coli protein isoform X1 [K02085]
APC2 (100925931): adenomatous polyposis coli protein 2 isoform X1 [K02085]
TCF7 (100930141): transcription factor 7 isoform X1 [K02620]
TCF7L1 (100922609): transcription factor 7-like 1 [K04490]
TCF7L2 (100922675): transcription factor 7-like 2 isoform X11 [K04491]
LEF1 (100934638): lymphoid enhancer-binding factor 1 isoform X1 [K04492]

This pathway is Cushing syndrome - Sarcophilus harrisii (Tasmanian devil).
KEGG pathway shr04934
Class: Human Diseases > Endocrine and metabolic disease
